Organism: Candidatus Xianfuyuplasma coldseepsis. Proteins placed by automatic annotation (unreviewed entries).

Sub-pathway: IMP from hypoxanthine
Step 1 of 1: hypoxanthine phosphoribosyltransferase (EC 2.4.2.8). Genes: hpt (G4Z02_04290, A0A7L7KQK9)
  GMP + diphosphate = guanine + 5-phospho-alpha-D-ribose 1-diphosphate [RHEA:25424]
  IMP + diphosphate = hypoxanthine + 5-phospho-alpha-D-ribose 1-diphosphate [RHEA:17973]

Pathway: IMP biosynthesis via salvage pathway (purine metabolism) in Candidatus Xianfuyuplasma coldseepsis.
